AGORA2 Bacteroides clarus ERR2221286: Plant polysaccharide degradation
Organism: Bacteroides clarus ERR2221286
5 reactions and 6 genes.

1. a-galactosidase (stachyose), EC 3.2.1.22
   Water + Stachyose <=> D-Galactose + Raffinose  (cytosol)
   Genes: ERR2221286.contigs.RAST.CDS.2800 or ERR2221286.contigs.RAST.CDS.1817 or ERR2221286.contigs.RAST.CDS.2610 or ERR2221286.contigs.RAST.CDS.573 or ERR2221286.contigs.RAST.CDS.2617

2. Raffinose galactohydrolase, EC 3.2.1.22
   Water + Raffinose => D-Galactose + Sucrose  (cytosol)
   Genes: ERR2221286.contigs.RAST.CDS.2610 or ERR2221286.contigs.RAST.CDS.2617 or ERR2221286.contigs.RAST.CDS.573 or ERR2221286.contigs.RAST.CDS.1817 or ERR2221286.contigs.RAST.CDS.2800

3. sucrose hydrolyzing enzyme, EC 3.2.1.26
   Water + Sucrose => D-Fructose + D-glucose  (cytosol)

4. raffinose hydrolyzing enzyme, EC 3.2.1.26
   Water + Raffinose => D-Fructose + Melibiose  (cytosol)
   Genes: ERR2221286.contigs.RAST.CDS.2697

5. a-galactosidase (melibiose), EC 3.2.1.22
   Water + Melibiose => D-Galactose + D-glucose  (cytosol)
   Genes: ERR2221286.contigs.RAST.CDS.1817 or ERR2221286.contigs.RAST.CDS.573 or ERR2221286.contigs.RAST.CDS.2617 or ERR2221286.contigs.RAST.CDS.2610 or ERR2221286.contigs.RAST.CDS.2800